Glycolysis in Ophiocordyceps polyrhachis-furcata BCC 54312

Class: Carbohydrate degradation. Proteins placed by automatic annotation (unreviewed entries).

Sub-pathway: D-glyceraldehyde 3-phosphate and glycerone phosphate from D-glucose
Step 1 of 4: hexokinase (EC 2.7.1.1). Genes: L249_6817 (A0A367LJI0)
  a D-hexose + ATP = a D-hexose 6-phosphate + ADP + H(+) [RHEA:22740]
  D-fructose + ATP = D-fructose 6-phosphate + ADP + H(+) [RHEA:16125]
Step 2 of 4: glucose-6-phosphate isomerase (EC 5.3.1.9). Genes: pgi (L249_3824, A0A367L5J0)
  alpha-D-glucose 6-phosphate = beta-D-fructose 6-phosphate [RHEA:11816]
Step 3 of 4: 6-phosphofructokinase (EC 2.7.1.11). Genes: L249_0729 (A0A367LEF1)
  beta-D-fructose 6-phosphate + ATP = beta-D-fructose 1,6-bisphosphate + ADP + H(+) [RHEA:16109]
Step 4 of 4: fructose-bisphosphate aldolase (EC 4.1.2.13). Genes: L249_5920 (A0A367LJE4)
  beta-D-fructose 1,6-bisphosphate = D-glyceraldehyde 3-phosphate + dihydroxyacetone phosphate [RHEA:14729]

Sub-pathway: D-glyceraldehyde 3-phosphate from glycerone phosphate
Step 1 of 1: triose-phosphate isomerase (EC 5.3.1.1). Genes: L249_6320 (A0A367L1B6)
  D-glyceraldehyde 3-phosphate = dihydroxyacetone phosphate [RHEA:18585]

Sub-pathway: pyruvate from D-glyceraldehyde 3-phosphate
Step 3 of 5: phosphoglycerate mutase (2,3-diphosphoglycerate-dependent) (EC 5.4.2.11); phosphoglycerate mutase (2,3-diphosphoglycerate-independent) (EC 5.4.2.12). Genes: L249_1264 (A0A367LCB2)
  (2R)-2-phosphoglycerate = (2R)-3-phosphoglycerate [RHEA:15901]
Step 4 of 5: phosphopyruvate hydratase (EC 4.2.1.11). Genes: L249_7363 (A0A367L9S2)
  (2R)-2-phosphoglycerate = phosphoenolpyruvate + H2O [RHEA:10164]
Step 5 of 5: pyruvate kinase (EC 2.7.1.40). Genes: L249_5547 (A0A367LGI1)
  pyruvate + ATP = phosphoenolpyruvate + ADP + H(+) [RHEA:18157]

Not placed at a step:
Other members. Genes: L249_4711 (A0A367L2H6), L249_4121 (A0A367L574), L249_2736 (A0A367LNH2), L249_2386 (A0A367LRY1)
